Multi-process regulation > phosphatidylinositol and inositol phosphate system > biosynthesis > lyso-phosphatidylinositol acyltransferase (LPIAT)
Petunia axillaris, MapMan bin assignment (PLAZA 5.0)

Identifier: 27.5.1.2
Parent bin: Multi-process regulation > phosphatidylinositol and inositol phosphate system > biosynthesis

Genes assigned to this bin (1):
- Peaxi162Scf00037g01215
